Fatty acid biosynthesis in Thiohalomonas denitrificans

Class: Lipid metabolism. Proteins placed by automatic annotation (unreviewed entries).

Member: beta-ketoacyl-[acyl-carrier-protein] synthase III (EC 2.3.1.180). Genes: fabH (SAMN03097708_01741, A0A1G5QBS4)
  malonyl-[ACP] + acetyl-CoA + H(+) = 3-oxobutanoyl-[ACP] + CO2 + CoA [RHEA:12080]
Member: 3-oxoacyl-[acyl-carrier-protein] reductase (EC 1.1.1.100). Genes: SAMN03097708_01743 (A0A1G5QAQ1)
  a (3R)-hydroxyacyl-[ACP] + NADP(+) = a 3-oxoacyl-[ACP] + NADPH + H(+) [RHEA:17397]
Member: beta-ketoacyl-[acyl-carrier-protein] synthase I (EC 2.3.1.41); beta-ketoacyl-[acyl-carrier-protein] synthase II (EC 2.3.1.179). Genes: SAMN03097708_01745 (A0A1G5QAV5)
  a fatty acyl-[ACP] + malonyl-[ACP] + H(+) = a 3-oxoacyl-[ACP] + holo-[ACP] + CO2 [RHEA:22836]
  (9Z)-hexadecenoyl-[ACP] + malonyl-[ACP] + H(+) = 3-oxo-(11Z)-octadecenoyl-[ACP] + holo-[ACP] + CO2 [RHEA:55040]
Other members. Genes: SAMN03097708_00649 (A0A1G5PSJ1), acpP (SAMN03097708_01744, A0A1G5QBE7)
